A pathway in Rattus norvegicus.

Steps of the pathway:
- Ggt1 -> [Leukotriene] (dashed line)
- Dpep1 -> [Leukotriene] (dashed line)
- Glutathione => L-gamma-glutamyl amino acid (also taking part, side not shown in the drawing: Amino acid; catalysed by Ggt1; linked disease: Glutathionuria; Rhea 23905; PMID 16618936)
- Glutathione => Cysteinylglycine + Glutamate (Rhea 28808; PMID 8099811)
- L-gamma-glutamyl amino acid => 5-Oxoproline + Amino acid (catalysed by Ggct; Rhea 20506; PMID 18515354)
- 5-Oxoproline + ATP => Glutamate + ADP (catalysed by Oplah; linked disease: Oxoprolinuria; Rhea 10349; PMID 5289242)
- Glutamate + Cysteine + ATP => Gamma-glutamylcysteine + ADP (catalysed by Gclc; linked disease: Gamma-glutamylcysteine synthetase deficiency; Rhea 13286)
- Gamma-glutamylcysteine + Glycine + ATP => Glutathione + ADP (catalysed by Gss; linked disease: Glutathione synthetase deficiency; Rhea 13558; PMID 8810901)
- Cysteinylglycine => Cysteine + Glycine (catalysed by Dpep1; linked disease: Cysteinylglycinase deficiency; Rhea 60521)

Gene products (6): Ggt1, Gss, Oplah, Ggct, Gclc, Dpep1

Small molecules: Glutamate, Glycine, L-gamma-glutamyl amino acid, ATP, ADP, Amino acid, Cysteine, Glutathione, 5-Oxoproline, Gamma-glutamylcysteine, Cysteinylglycine

Pathway name: Gamma-glutamyl cycle for the biosynthesis and degradation of glutathione
Rattus norvegicus pathway, WikiPathways WP4518
This pathway was inferred from Homo sapiens pathway WP4518.gpml (WP4518_r141741) with a 100.0% conversion rate.
Classified as: autosomal recessive disease; glutathione metabolic pathway; glutathione biosynthetic pathway; disease pathway; metabolic acidosis; amino acid metabolic pathway; gamma-glutamyl transpeptidase deficiency; hemolytic anemia; glutathionuria disease pathway

This pathway shows diseases related to the biosynthesis and degradation of glutathione. Diseases resulting from an enzyme deficiency are highlighted in pink. The four genetic defects, causing the diseases, are all inherited as autosomal recessive traits. All patients with gamma-glutamylcysteine synthetase deficiency are diagnosed with hemolytic anemia. Glutathione synthetase deficiency is classified in mild, moderate and severe. Patient diagnosed with mild glutathione synthetase deficiency suffer from hemolytic anemia only, while patient with the moderate and severe form show neurological symptoms, metabolic acidosis and bacterial infections as well. This pathway was inspired by Chapter 42 of the book of Blau (ISBN 3642403360 (978-3642403361)).

Linked pathways: Leukotriene
Diagram labels: Legend; Disease; Conversion; Metabolite; Catalysis; Protein; Connection to disease; Pathway
References:
- Njålsson R et al. (2005) Genotype, enzyme activity, glutathione level, and clinical phenotype in patients with glutathione synthetase deficiency. Hum Genet. PMID 15717202
- Beutler E et al. (1999) The molecular basis of a case of gamma-glutamylcysteine synthetase deficiency. Blood. PMID 10515893
- Meister A (1974) The gamma-glutamyl cycle. Diseases associated with specific enzymedeficiencies. Ann Intern Med. PMID 4152527
- Larsson A et al. (1981) 5-oxoprolinuria due to hereditary 5-oxoprolinase deficiency in two brothers--a new inborn error of the gamma-glutamyl cycle. Acta Paediatr Scand. PMID 6113726
- Manning NJ et al. (1994) Prenatal diagnosis of glutathione synthase deficiency. Prenat Diagn. PMID 7937585
- Oakley AJ et al. (2008) The identification and structural characterization of C7orf24 as gamma-glutamyl cyclotransferase. An essential enzyme in the gamma-glutamyl cycle. J Biol Chem. PMID 18515354
- Hanigan MH et al. (1993) Extracellular glutathione is a source of cysteine for cells that express gamma-glutamyl transpeptidase. Biochemistry. PMID 8099811
- Beutler E et al. (1990) Gamma-glutamylcysteine synthetase deficiency and hemolytic anemia. Blood. PMID 2294991
- Hara T et al. (1996) A pseudo-michaelis quaternary complex in the reverse reaction of a ligase: structure of Escherichia coli B glutathione synthetase complexed with ADP, glutathione, and sulfate at 2.0 A resolution. Biochemistry. PMID 8810901
- Henderson MJ et al. (1993) 5-Oxoprolinuria associated with 5-oxoprolinase deficiency; further evidence that this is a benign disorder. J Inherit Metab Dis. PMID 8127060
- Okada T et al. (2006) Crystal structures of gamma-glutamyltranspeptidase from Escherichia coli, a key enzyme in glutathione metabolism, and its reaction intermediate. Proc Natl Acad Sci U S A. PMID 16618936
- Darin N et al. (2018) γ-glutamyl transpeptidase deficiency caused by a large homozygous intragenic deletion in GGT1. Eur J Hum Genet. PMID 29483667
- Ristoff E et al. (2001) Long-term clinical outcome in patients with glutathione synthetase deficiency. J Pediatr. PMID 11445798
- Wellner VP et al. (1974) Glutathione synthetase deficiency, an inborn error of metabolism involving the gamma-glutamyl cycle in patients with 5-oxoprolinuria (pyroglutamic aciduria). Proc Natl Acad Sci U S A. PMID 4152248
- Blau et al. (2014) Physician's Guidee to the Diagnosis, Treatment, and Follow-Up of Inherited Metabolic Diseases' ISBN 978-3-64240337-8. PMID 9783642403361
- Van der Werf P et al. (1971) Enzymatic conversion of 5-oxo-L-proline (L-pyrrolidone carboxylate) to L-glutamate coupled with cleavage of adenosine triphosphate to adenosine diphosphate, a reaction in the -glutamyl cycle. Proc Natl Acad Sci U S A. PMID 5289242
- Schulman JD et al. (1975) Glutathionuria: inborn error of metabolism due to tissue deficiency of gamma-glutamyl transpeptidase. Biochem Biophys Res Commun. PMID 238530